# Styrene degradation - Halobaculum rubrum
KEGG pathway hrm00643
Organism: Halobaculum rubrum (Prokaryotes > Archaea > Methanobacteriota > Halobaculum)
Derived from the reference map by orthology, which does not show that the pathway is active here.
Class: Metabolism > Xenobiotics biodegradation and metabolism

## Reactions
* Acrylonitrile => Acrylamide. Acrylamide <=> Acrylonitrile + H2O (R05379, EC 4.2.1.84). Catalysed by nitrile hydratase subunit alpha: nthA (K6T25_09865); nitrile hydratase subunit beta: nthB (K6T25_09870).
* Acrylamide => Acrylic acid. Acrylic acid + Ammonia <=> Acrylamide + H2O (R05551, EC 3.5.1.4). Catalysed by amidase: K6T25_12685, K6T25_13220.
* 3-Vinylcatechol => 2-Hydroxy-6-oxoocta-2,4,7-trienoate. 3-Vinylcatechol + Oxygen <=> 2-Hydroxy-6-oxoocta-2,4,7-trienoate (R05404, EC 1.13.11.2). Catalysed by catechol 2,3-dioxygenase: K6T25_01000.
* Phenylacetonitrile => 2-Phenylacetamide. Phenylacetonitrile + H2O <=> 2-Phenylacetamide (R07854, EC 4.2.1.84). Catalysed by nitrile hydratase subunit alpha: nthA; nitrile hydratase subunit beta: nthB.
* 2-Phenylacetamide => Phenylacetic acid. 2-Phenylacetamide + H2O <=> Phenylacetic acid + Ammonia (R02540, EC 3.5.1.4). Catalysed by amidase: K6T25_12685, K6T25_13220.
